L-phenylalanine degradation in Pontibacter qinzhouensis

Class: Amino-acid degradation. Proteins placed by automatic annotation (unreviewed entries).

Other members. Genes: fahA (FVR03_16050, A0A5C8JF72)
